Protein lipoylation via exogenous pathway in Caloramator quimbayensis

Class: Protein modification. Proteins placed by automatic annotation (unreviewed entries).

Sub-pathway: protein N(6)-(lipoyl)lysine from lipoate
Step 1 of 2: lipoate--protein ligase (EC 6.3.1.20). Genes: SAMN05443428_1325 (A0A1T4YAM3)
  L-lysyl-[lipoyl-carrier protein] + (R)-lipoate + ATP = N(6)-[(R)-lipoyl]-L-lysyl-[lipoyl-carrier protein] + AMP + diphosphate + H(+) [RHEA:49288]
